Beta-alanine biosynthesis in Abrus precatorius

Class: Amino-acid biosynthesis. Proteins placed by automatic annotation (unreviewed entries).

Other members. Genes: LOC113867276 (A0A8B8LR11)
